Fatty acid beta-oxidation in Dipodomys ordii

Class: Lipid metabolism. Proteins placed by automatic annotation (unreviewed entries).

Member: carnitine O-palmitoyltransferase (EC 2.3.1.21). Genes: Cpt1a (A0A1S3FJ12), Cpt1b (A0A1S3FXY2), Cpt1c (A0A1S3G424)
  (R)-carnitine + hexadecanoyl-CoA = O-hexadecanoyl-(R)-carnitine + CoA [RHEA:12661]
Member: carnitine O-palmitoyltransferase (EC 2.3.1.21); carnitine O-octanoyltransferase (EC 2.3.1.137). Genes: Cpt2 (A0A1S3FP37)
  (R)-carnitine + hexadecanoyl-CoA = O-hexadecanoyl-(R)-carnitine + CoA [RHEA:12661]
  octanoyl-CoA + (R)-carnitine = O-octanoyl-(R)-carnitine + CoA [RHEA:17177]
  4,8-dimethylnonanoyl-CoA + (R)-carnitine = O-4,8-dimethylnonanoyl-(R)-carnitine + CoA [RHEA:44860]
  (9Z)-tetradecenoyl-CoA + (R)-carnitine = O-(9Z)-tetradecenoyl-(R)-carnitine + CoA [RHEA:44848]
  (5Z)-tetradecenoyl-CoA + (R)-carnitine = O-(5Z)-tetradecenoyl-(R)-carnitine + CoA [RHEA:44852]
  tetradecanoyl-CoA + (R)-carnitine = O-tetradecanoyl-(R)-carnitine + CoA [RHEA:44832]
  eicosanoyl-CoA + (R)-carnitine = O-eicosanoyl-(R)-carnitine + CoA [RHEA:44844]
  dodecanoyl-CoA + (R)-carnitine = O-dodecanoyl-R-carnitine + CoA [RHEA:40279]
  decanoyl-CoA + (R)-carnitine = O-decanoyl-(R)-carnitine + CoA [RHEA:44828]
  (R)-carnitine + octadecanoyl-CoA = O-octadecanoyl-(R)-carnitine + CoA [RHEA:44840]
  (R)-carnitine + (9Z)-octadecenoyl-CoA = O-(9Z)-octadecenoyl-(R)-carnitine + CoA [RHEA:44856]
Member: enoyl-CoA hydratase (EC 4.2.1.17); long-chain-3-hydroxyacyl-CoA dehydrogenase (EC 1.1.1.211). Genes: Hadha (A0A1S3EZU3)
  a (3S)-3-hydroxyacyl-CoA = a (2E)-enoyl-CoA + H2O [RHEA:16105]
  a 4-saturated-(3S)-3-hydroxyacyl-CoA = a (3E)-enoyl-CoA + H2O [RHEA:20724]
  (3S)-hydroxyhexadecanoyl-CoA + NAD(+) = 3-oxohexadecanoyl-CoA + NADH + H(+) [RHEA:31159]
  (3S)-hydroxydecanoyl-CoA + NAD(+) = 3-oxodecanoyl-CoA + NADH + H(+) [RHEA:31187]
  (3S)-hydroxyoctanoyl-CoA + NAD(+) = 3-oxooctanoyl-CoA + NADH + H(+) [RHEA:31195]
  (3S)-hydroxyhexadecanoyl-CoA = (2E)-hexadecenoyl-CoA + H2O [RHEA:31163]
  (3S)-3-hydroxydodecanoyl-CoA + NAD(+) = 3-oxododecanoyl-CoA + NADH + H(+) [RHEA:31179]
  (3S)-hydroxyoctanoyl-CoA = (2E)-octenoyl-CoA + H2O [RHEA:31199]
  (3S)-hydroxytetradecanoyl-CoA + NAD(+) = 3-oxotetradecanoyl-CoA + NADH + H(+) [RHEA:31167]
  (3S)-3-hydroxydodecanoyl-CoA = (2E)-dodecenoyl-CoA + H2O [RHEA:31075]
  a long-chain (3S)-3-hydroxy fatty acyl-CoA + NAD(+) = a long-chain 3-oxo-fatty acyl-CoA + NADH + H(+) [RHEA:52656]
  1'-[1,2-di-(9Z,12Z-octadecadienoyl)-sn-glycero-3-phospho]-3'-[1-(9Z,12Z-octadecadienoyl)-sn-glycero-3-phospho]-glycerol + (9Z,12Z)-octadecadienoyl-CoA = 1',3'-bis-[1,2-di-(9Z,12Z-octadecadienoyl)-sn-glycero-3-phospho]-glycerol + CoA [RHEA:43672]
  1'-[1,2-di-(9Z,12Z-octadecadienoyl)-sn-glycero-3-phospho]-3'-[1-(9Z,12Z-octadecadienoyl)-sn-glycero-3-phospho]-glycerol + (9Z)-octadecenoyl-CoA = 1'-[1,2-di-(9Z,12Z-octadecadienoyl)-sn-glycero-3-phospho]-3'-[1-(9Z,12Z-octadecadienoyl)-2-(9Z-octadecenoyl)-sn-glycero-3-phospho]-glycerol + CoA [RHEA:43676]
  1'-[1,2-di-(9Z,12Z-octadecadienoyl)-sn-glycero-3-phospho]-3'-[1-(9Z,12Z-octadecadienoyl)-sn-glycero-3-phospho]-glycerol + hexadecanoyl-CoA = 1'-[1,2-di-(9Z,12Z-octadecadienoyl)-sn-glycero-3-phospho]-3'-[1-(9Z,12Z-octadecadienoyl)-2-hexadecanoyl-sn-glycero-3-phospho]-glycerol + CoA [RHEA:43680]
Member: carnitine O-octanoyltransferase (EC 2.3.1.137). Genes: Crot (A0A1S3FYR4)
  octanoyl-CoA + (R)-carnitine = O-octanoyl-(R)-carnitine + CoA [RHEA:17177]
  4,8-dimethylnonanoyl-CoA + (R)-carnitine = O-4,8-dimethylnonanoyl-(R)-carnitine + CoA [RHEA:44860]
Member: 3-hydroxyacyl-CoA dehydrogenase (EC 1.1.1.35); enoyl-CoA hydratase (EC 4.2.1.17); Delta(3)-Delta(2)-enoyl-CoA isomerase (EC 5.3.3.8). Genes: LOC105999705 (A0A1S3GNH0)
  a (3S)-3-hydroxyacyl-CoA + NAD(+) = a 3-oxoacyl-CoA + NADH + H(+) [RHEA:22432]
  a 4-saturated-(3S)-3-hydroxyacyl-CoA = a (3E)-enoyl-CoA + H2O [RHEA:20724]
  a (3E)-enoyl-CoA = a 4-saturated (2E)-enoyl-CoA [RHEA:45228]
  a (3Z)-enoyl-CoA = a 4-saturated (2E)-enoyl-CoA [RHEA:45900]
  (3S)-hydroxyhexadecanoyl-CoA + NAD(+) = 3-oxohexadecanoyl-CoA + NADH + H(+) [RHEA:31159]
  (3S)-hydroxyhexanoyl-CoA = (2E)-hexenoyl-CoA + H2O [RHEA:30547]
  (3S)-hydroxydecanoyl-CoA = (2E)-decenoyl-CoA + H2O [RHEA:31191]
  (3S)-hydroxydecanoyl-CoA + NAD(+) = 3-oxodecanoyl-CoA + NADH + H(+) [RHEA:31187]
  (3E)-decenoyl-CoA = (2E)-decenoyl-CoA [RHEA:45752]
  (3E)-hexenoyl-CoA = (2E)-hexenoyl-CoA [RHEA:45736]
  (3S)-hydroxyhexadecanoyl-CoA = (2E)-hexadecenoyl-CoA + H2O [RHEA:31163]
  (3E,5Z)-tetradecadienoyl-CoA = (2E,5Z)-tetradecadienoyl-CoA [RHEA:47464]
  (3Z)-hexenoyl-CoA = (2E)-hexenoyl-CoA [RHEA:45748]
  (3E,5Z)-octadienoyl-CoA = (2E,5Z)-octadienoyl-CoA [RHEA:49932]
  (3S)-hydroxyhexadecanedioyl-CoA + NAD(+) = 3-oxohexadecanedioyl-CoA + NADH + H(+) [RHEA:40267]
  (2E)-hexadecenedioyl-CoA + H2O = (3S)-hydroxyhexadecanedioyl-CoA [RHEA:40259]
  (2S,3S)-3-hydroxy-2-methylbutanoyl-CoA = (2E)-2-methylbut-2-enoyl-CoA + H2O [RHEA:31119]
Member: 3-hydroxyacyl-CoA dehydrogenase (EC 1.1.1.35); enoyl-CoA hydratase (EC 4.2.1.17); Delta(3)-Delta(2)-enoyl-CoA isomerase (EC 5.3.3.8). Genes: LOC105999704 (A0A1S3GPQ5)
  a (3S)-3-hydroxyacyl-CoA + NAD(+) = a 3-oxoacyl-CoA + NADH + H(+) [RHEA:22432]
  a 4-saturated-(3S)-3-hydroxyacyl-CoA = a (3E)-enoyl-CoA + H2O [RHEA:20724]
  a (3E)-enoyl-CoA = a 4-saturated (2E)-enoyl-CoA [RHEA:45228]
  a (3Z)-enoyl-CoA = a 4-saturated (2E)-enoyl-CoA [RHEA:45900]
  (3S)-hydroxyhexadecanoyl-CoA + NAD(+) = 3-oxohexadecanoyl-CoA + NADH + H(+) [RHEA:31159]
  (3S)-hydroxyhexanoyl-CoA = (2E)-hexenoyl-CoA + H2O [RHEA:30547]
  (3S)-hydroxydecanoyl-CoA = (2E)-decenoyl-CoA + H2O [RHEA:31191]
  (3S)-hydroxydecanoyl-CoA + NAD(+) = 3-oxodecanoyl-CoA + NADH + H(+) [RHEA:31187]
  (3E)-decenoyl-CoA = (2E)-decenoyl-CoA [RHEA:45752]
  (3E)-hexenoyl-CoA = (2E)-hexenoyl-CoA [RHEA:45736]
  (3S)-hydroxyhexadecanoyl-CoA = (2E)-hexadecenoyl-CoA + H2O [RHEA:31163]
  (3E,5Z)-octadienoyl-CoA = (2E,5Z)-octadienoyl-CoA [RHEA:49932]
  (3Z)-hexenoyl-CoA = (2E)-hexenoyl-CoA [RHEA:45748]
  (3E,5Z)-tetradecadienoyl-CoA = (2E,5Z)-tetradecadienoyl-CoA [RHEA:47464]
  (3S)-hydroxyhexadecanedioyl-CoA + NAD(+) = 3-oxohexadecanedioyl-CoA + NADH + H(+) [RHEA:40267]
  (2E)-hexadecenedioyl-CoA + H2O = (3S)-hydroxyhexadecanedioyl-CoA [RHEA:40259]
  (2S,3S)-3-hydroxy-2-methylbutanoyl-CoA = (2E)-2-methylbut-2-enoyl-CoA + H2O [RHEA:31119]
Member: enoyl-CoA hydratase 2 (EC 4.2.1.119); (3R)-hydroxyacyl-CoA dehydrogenase (EC 1.1.1.n12); 3alpha,7alpha,12alpha-trihydroxy-5beta-cholest-24-enoyl-CoA hydratase (EC 4.2.1.107). Genes: Hsd17b4 (A0A1S3F5F5)
  a (3R)-3-hydroxyacyl-CoA = a (2E)-enoyl-CoA + H2O [RHEA:26526]
  a (3R)-3-hydroxyacyl-CoA + NAD(+) = a 3-oxoacyl-CoA + NADH + H(+) [RHEA:32711]
  (3R)-3-hydroxydecanoyl-CoA + NAD(+) = 3-oxodecanoyl-CoA + NADH + H(+) [RHEA:45832]
  (3R)-hydroxyoctanoyl-CoA + NAD(+) = 3-oxooctanoyl-CoA + NADH + H(+) [RHEA:40191]
  (24R,25R)-3alpha,7alpha,12alpha,24-tetrahydroxy-5beta-cholestan-26-oyl-CoA = (24E)-3alpha,7alpha,12alpha-trihydroxy-5beta-cholest-24-en-26-oyl-CoA + H2O [RHEA:18933]
  (3R)-3-hydroxydecanoyl-CoA = (2E)-decenoyl-CoA + H2O [RHEA:45992]
  (24R,25R)-3alpha,7alpha,12alpha,24-tetrahydroxy-5beta-cholestan-26-oyl-CoA + NAD(+) = 3alpha,7alpha,12alpha-trihydroxy-24-oxo-5beta-cholestan-26-oyl-CoA + NADH + H(+) [RHEA:47088]
  (2E)-hexadecenedioyl-CoA + H2O = (3R)-hydroxyhexadecanedioyl-CoA [RHEA:40255]
  (2E)-octenoyl-CoA + H2O = (3R)-hydroxyoctanoyl-CoA [RHEA:40187]
  (3R)-hydroxyhexadecanoyl-CoA = (2E)-hexadecenoyl-CoA + H2O [RHEA:39159]
  (3R)-hydroxyhexadecanedioyl-CoA + NAD(+) = 3-oxohexadecanedioyl-CoA + NADH + H(+) [RHEA:40263]
  (3R)-hydroxyhexadecanoyl-CoA + NAD(+) = 3-oxohexadecanoyl-CoA + NADH + H(+) [RHEA:40243]
Member. Genes: LOC105993180 (A0A1S3FZ29)
  (3E,5Z,8Z,11Z,14Z)-eicosapentaenoyl-CoA = (2E,4E,8Z,11Z,14Z)-eicosapentaenoyl-CoA [RHEA:45224]
  (3E,5Z)-octadienoyl-CoA = (2E,4E)-octadienoyl-CoA [RHEA:45244]
Other members. Genes: LOC105993180 (A0A1S3G0I8)
